Organism: Thermovibrio ammonificans HB-1. Proteins placed by automatic annotation (unreviewed entries).

Member: preQ1 synthase (EC 1.7.1.13). Genes: queF (Theam_0296, E8T4D4)
  7-aminomethyl-7-carbaguanine + 2 NADP(+) = 7-cyano-7-carbaguanine + 2 NADPH + 3 H(+) [RHEA:13409]
Member: tRNA-guanosine(34) preQ1 transglycosylase (EC 2.4.2.29). Genes: tgt (Theam_0345, E8T4Q6)
  7-aminomethyl-7-carbaguanine + guanosine(34) in tRNA = 7-aminomethyl-7-carbaguanosine(34) in tRNA + guanine [RHEA:24104]
Member: S-adenosylmethionine:tRNA ribosyltransferase-isomerase (EC 2.4.99.17). Genes: queA (Theam_1729, E8T5V9)
  7-aminomethyl-7-carbaguanosine(34) in tRNA + S-adenosyl-L-methionine = epoxyqueuosine(34) in tRNA + adenine + L-methionine + 2 H(+) [RHEA:32155]
Member: epoxyqueuosine reductase (EC 1.17.99.6). Genes: queH (Theam_0608, E8T5Z6)
  epoxyqueuosine(34) in tRNA + AH2 = queuosine(34) in tRNA + A + H2O [RHEA:32159]

Pathway: tRNA-queuosine biosynthesis (trna modification) in Thermovibrio ammonificans HB-1.
